Organism: Mus musculus (translated from human by orthology)
Evidence: text mining, prediction, high-throughput screens or automatic expansion of pathway diagrams; not curated as such by hand

Text-mined or predicted regulation:
Transcription factors without a cited paper, each regulates transcription of [this gene product]: Cebpa, E2f1, Egr1, Esr1, Ets1, Fos, Foxa1, Gata3, Hnf4a, Mitf, Runx1, Sox2, Stat1, Tfap2c [PAZAR, DoRothEA confidence D]; Ctcf [ENCODE-proximal, HOCOMOCO, JASPAR, PAZAR, DoRothEA confidence C]; Pknox1 [JASPAR, ReMap, DoRothEA confidence C]

Target: Lyrm9
Identifier: Q3UN90
Protein name: LYR motif-containing protein 9